A KEGG organism pathway
Organism: Fervidibacillus albus (Prokaryotes > Bacteria > Bacilli > Fervidibacillus)
The steps and any description are KEGG's general ones. This genome's genes are matched to them by orthology.
Only part of this genome's gene assignments is listed here.

Reactions
- Chloroacetaldehyde => Chloroacetic acid. Chloroacetaldehyde + NAD+ + H2O <=> Chloroacetic acid + NADH + H+ (R05286, EC 1.2.1.3). Catalysed by aldehyde dehydrogenase (NAD+): OE104_09250.
- trans-3-Chloro-2-propene-1-ol => trans-3-Chloroallyl aldehyde. trans-3-Chloro-2-propene-1-ol + NAD+ <=> trans-3-Chloroallyl aldehyde + NADH + H+ (R05233, EC 1.1.1.1). Catalysed by acetaldehyde dehydrogenase / alcohol dehydrogenase: adhE (OE104_10615).
- trans-3-Chloroallyl aldehyde => trans-3-Chloroacrylic acid. trans-3-Chloroallyl aldehyde + H2O <=> trans-3-Chloroacrylic acid + 2 H+ (R05237, EC 1.2.1.3). Catalysed by aldehyde dehydrogenase (NAD+): OE104_09250.
- cis-3-Chloro-2-propene-1-ol => cis-3-Chloroallyl aldehyde. cis-3-Chloro-2-propene-1-ol + NAD+ <=> cis-3-Chloroallyl aldehyde + NADH + H+ (R05234, EC 1.1.1.1). Catalysed by acetaldehyde dehydrogenase / alcohol dehydrogenase: adhE.
- cis-3-Chloroallyl aldehyde => cis-3-Chloroacrylic acid. cis-3-Chloroallyl aldehyde + H2O <=> cis-3-Chloroacrylic acid + 2 H+ (R05238, EC 1.2.1.3). Catalysed by aldehyde dehydrogenase (NAD+): OE104_09250.

The pathway described above: Chloroalkane and chloroalkene degradation - Fervidibacillus albus
KEGG pathway faf00625
Class: Metabolism > Xenobiotics biodegradation and metabolism
